MapMan bin: Cell wall organisation > cutin and suberin > cuticular lipid formation > very-long-chain fatty acyl omega-hydroxylase (CYP86B)
Species: Miscanthus sinensis
Database: MapMan bin assignment (PLAZA 5.0)
Identifier: 21.9.1.3
Parent bin: Cell wall organisation > cutin and suberin > cuticular lipid formation

Genes assigned to this bin (1):
- Misin02G187700
